A KEGG organism pathway
Organism: Atta cephalotes (leaf cutting ant) (Eukaryotes > Animals > Insects > Hymenoptera)
Projected from a reference pathway through KEGG orthologs, so not all of it need apply to this organism.

## Reaction sequence 1
(1) L-Ornithine <=> L-Glutamate 5-semialdehyde. L-Ornithine + 2-Oxoglutarate <=> L-Glutamate 5-semialdehyde + L-Glutamate (R00667, EC 2.6.1.13). Catalysed by ornithine--oxo-acid transaminase: 105624340, 105624371.
(2) L-Glutamate 5-semialdehyde <=> (S)-1-Pyrroline-5-carboxylate. L-Glutamate 5-semialdehyde <=> (S)-1-Pyrroline-5-carboxylate + H2O (R03314). Non-enzymatic.
(3) (S)-1-Pyrroline-5-carboxylate <=> L-Proline. L-Proline + NAD+ <=> (S)-1-Pyrroline-5-carboxylate + NADH + H+ (R01248, EC 1.5.1.2). Catalysed by pyrroline-5-carboxylate reductase: P5cr (105623711), P5cr-2 (105622526). Alternatively: L-Proline + NADP+ <=> (S)-1-Pyrroline-5-carboxylate + NADPH + H+ (R01251, EC 1.5.1.2). Catalysed by pyrroline-5-carboxylate reductase: P5cr, P5cr-2.
(4) L-Proline => (S)-1-Pyrroline-5-carboxylate. L-Proline + Quinone <=> (S)-1-Pyrroline-5-carboxylate + Hydroquinone (R01253, EC 1.5.5.2). Catalysed by proline dehydrogenase: slgA (105618923).

## Reaction sequence 2
(1) L-Glutamate => L-Glutamyl 5-phosphate. ATP + L-Glutamate <=> ADP + L-Glutamyl 5-phosphate (R00239, EC 2.7.2.11). Catalysed by delta-1-pyrroline-5-carboxylate synthetase: P5CS (105618901).
(2) L-Glutamyl 5-phosphate => L-Glutamate 5-semialdehyde. L-Glutamate 5-semialdehyde + Orthophosphate + NADP+ <=> L-Glutamyl 5-phosphate + NADPH + H+ (R03313, EC 1.2.1.41). Catalysed by delta-1-pyrroline-5-carboxylate synthetase: P5CS.
(3) L-Glutamate 5-semialdehyde <=> (S)-1-Pyrroline-5-carboxylate. L-Glutamate 5-semialdehyde <=> (S)-1-Pyrroline-5-carboxylate + H2O (R03314). Non-enzymatic.
(4) (S)-1-Pyrroline-5-carboxylate <=> L-Proline. Reaction R01251 (P5cr, P5cr-2), as in step 3 of reaction sequence 1.

## Reaction sequence 3
(1) L-Arginine => L-Ornithine. L-Arginine + H2O <=> L-Ornithine + Urea (R00551, EC 3.5.3.1). Catalysed by arginase: arg (105623799).
(2) L-Ornithine => Putrescine. L-Ornithine <=> Putrescine + CO2 (R00670, EC 4.1.1.17). Catalysed by ornithine decarboxylase: 105627040, 105625594, 105617264.

## Reaction sequence 4 (genes listed for only part of it)
(1) L-Arginine => Agmatine. Reaction R00566. No gene is listed for this step.
(2) Agmatine => Putrescine. Reaction R01157. No gene is listed for this step.
(3) New starting compound: S-Adenosyl-L-methionine => S-Adenosylmethioninamine. S-Adenosyl-L-methionine + H+ <=> S-Adenosylmethioninamine + CO2 (R00178, EC 4.1.1.50). Catalysed by S-adenosylmethionine decarboxylase: SamDC (105623611).
(4) S-Adenosylmethioninamine + Putrescine => Spermidine. S-Adenosylmethioninamine + Putrescine <=> 5'-Methylthioadenosine + Spermidine (R01920, EC 2.5.1.16). Catalysed by spermidine synthase: SpdS (105621366).

## Further reactions
* N4-Acetylaminobutanal => 4-Acetamidobutanoate. N4-Acetylaminobutanal + NAD+ + H2O <=> 4-Acetamidobutanoate + NADH + H+ (R05050, EC 1.2.1.3). Catalysed by aldehyde dehydrogenase (NAD+): 105617526, Aldh (105623312); aldehyde dehydrogenase family 7 member A1: Aldh7A1 (105619807).
* L-Glutamate 5-semialdehyde => L-Glutamate. L-Glutamate 5-semialdehyde + NADP+ + H2O <=> L-Glutamate + NADPH + H+ (R13148, EC 1.2.1.88). Catalysed by 1-pyrroline-5-carboxylate dehydrogenase: P5CDh1 (105619779).
* L-Arginine => L-Arginine phosphate. ATP + L-Arginine <=> ADP + L-Arginine phosphate (R00554, EC 2.7.3.3). Catalysed by arginine kinase: Argk1 (105620866).
* L-Arginine => N(omega)-Hydroxyarginine. L-Arginine + Oxygen + NADPH + H+ <=> N(omega)-Hydroxyarginine + NADP+ + H2O (R00558, EC 1.14.13.39). Catalysed by nitric-oxide synthase, brain: 105625167.
* N(omega)-Hydroxyarginine => Nitric oxide. NADPH + 2 N(omega)-Hydroxyarginine + 2 Oxygen + H+ <=> NADP+ + 2 Nitric oxide + 2 L-Citrulline + 2 H2O (R00111, EC 1.14.13.39). Catalysed by nitric-oxide synthase, brain: 105625167.
* 4-Aminobutanoate => Homocarnosine. Homocarnosine + H2O <=> 4-Aminobutanoate + L-Histidine (R01992, EC 3.4.13.18). Catalysed by cytosolic nonspecific dipeptidase: Cndp2 (105622856).
* 4-Aminobutyraldehyde => 4-Aminobutanoate. 4-Aminobutyraldehyde + NADP+ + H2O <=> 4-Aminobutanoate + NADPH + H+ (R01986, EC 1.2.1.3). Catalysed by aldehyde dehydrogenase (NAD+): 105617526, Aldh; aldehyde dehydrogenase family 7 member A1: Aldh7A1.
* 4-Aminobutyraldehyde => 4-Aminobutanoate. 4-Aminobutyraldehyde + NAD+ + H2O <=> 4-Aminobutanoate + NADH + H+ (R02549, EC 1.2.1.3). Catalysed by aldehyde dehydrogenase (NAD+): 105617526, Aldh; aldehyde dehydrogenase family 7 member A1: Aldh7A1.
* Putrescine => N-Acetylputrescine. Acetyl-CoA + Putrescine <=> CoA + N-Acetylputrescine (R01154, EC 2.3.1.57). Catalysed by diamine N-acetyltransferase: 105622894.
* S-Adenosylmethioninamine + Spermidine => Spermine. S-Adenosylmethioninamine + Spermidine <=> 5'-Methylthioadenosine + Spermine (R02869, EC 2.5.1.22). Catalysed by spermine synthase: Sms (105618948).
* Spermine => Spermidine. Spermine + Oxygen + H2O <=> Spermidine + 3-Aminopropanal + Hydrogen peroxide (R09076, EC 1.5.3.16). Catalysed by spermine oxidase: 105619956, 105620034, 105617606, 105623426.
* L-Glutamate 5-semialdehyde => L-Glutamate. L-Glutamate 5-semialdehyde + NAD+ + H2O <=> L-Glutamate + NADH + H+ (R00245, EC 1.2.1.88). Catalysed by 1-pyrroline-5-carboxylate dehydrogenase: P5CDh1.
* (S)-1-Pyrroline-5-carboxylate => L-Glutamate. (S)-1-Pyrroline-5-carboxylate + NAD+ + 2 H2O <=> L-Glutamate + NADH + H+ (R00707, EC 1.2.1.88). Catalysed by 1-pyrroline-5-carboxylate dehydrogenase: P5CDh1.
* L-Proline => Hydroxyproline. L-Proline + 2-Oxoglutarate + Oxygen <=> Hydroxyproline + Succinate + CO2 (R01252, EC 1.14.11.2). Catalysed by prolyl 4-hydroxylase: PH4alphaEFB (105622522).
* L-1-Pyrroline-3-hydroxy-5-carboxylate => Hydroxyproline. Hydroxyproline + NAD+ <=> L-1-Pyrroline-3-hydroxy-5-carboxylate + NADH + H+ (R03291, EC 1.5.1.2). Catalysed by pyrroline-5-carboxylate reductase: P5cr, P5cr-2.
* L-1-Pyrroline-3-hydroxy-5-carboxylate => Hydroxyproline. Hydroxyproline + NADP+ <=> L-1-Pyrroline-3-hydroxy-5-carboxylate + NADPH + H+ (R03293, EC 1.5.1.2). Catalysed by pyrroline-5-carboxylate reductase: P5cr, P5cr-2.
* L-4-Hydroxyglutamate semialdehyde => L-erythro-4-Hydroxyglutamate. L-erythro-4-Hydroxyglutamate + NADH + H+ <=> L-4-Hydroxyglutamate semialdehyde + NAD+ + H2O (R05051, EC 1.2.1.88). Catalysed by 1-pyrroline-5-carboxylate dehydrogenase: P5CDh1.
* L-erythro-4-Hydroxyglutamate => (4R)-4-Hydroxy-2-oxoglutarate. L-erythro-4-Hydroxyglutamate + 2-Oxoglutarate <=> (4R)-4-Hydroxy-2-oxoglutarate + L-Glutamate (R05052, EC 2.6.1.1). Catalysed by aspartate aminotransferase, cytoplasmic: Got1 (105624361); aspartate aminotransferase, mitochondrial: Got2 (105624635).
* L-1-Pyrroline-3-hydroxy-5-carboxylate => L-erythro-4-Hydroxyglutamate. L-1-Pyrroline-3-hydroxy-5-carboxylate + NAD+ + 2 H2O <=> L-erythro-4-Hydroxyglutamate + NADH + H+ (R04444, EC 1.2.1.88). Catalysed by 1-pyrroline-5-carboxylate dehydrogenase: P5CDh1.
* L-1-Pyrroline-3-hydroxy-5-carboxylate => L-erythro-4-Hydroxyglutamate. L-1-Pyrroline-3-hydroxy-5-carboxylate + NADP+ + 2 H2O <=> L-erythro-4-Hydroxyglutamate + NADPH + H+ (R04445, EC 1.2.1.88). Catalysed by 1-pyrroline-5-carboxylate dehydrogenase: P5CDh1.
* D-Proline => 1-Pyrroline-2-carboxylate. D-Proline + Oxygen <=> 1-Pyrroline-2-carboxylate + Hydrogen peroxide (R02894, EC 1.4.3.3). Catalysed by D-amino-acid oxidase: Daao2 (105618099).
* Peptide => L-Proline. Peptide + H2O <=> L-Proline + Peptide (R00135, EC 3.4.11.5). Catalysed by cytosol aminopeptidase: 105626223.

The pathway described above: Arginine and proline metabolism - Atta cephalotes (leaf cutting ant)
KEGG pathway acep00330
Class: Metabolism > Amino acid metabolism

## Modules complete in this genome
* Polyamine biosynthesis, arginine => ornithine => putrescine (M00134)
* Proline biosynthesis, glutamate => proline (M00015)
* Proline degradation, proline => glutamate (M00970)
* Proline metabolism (M00972)
